Glutamine biosynthesis in Euhalothece natronophila Z-M001

Genome GCF_007904085.1 (Cyanobacteriota); 5 of 6 orthologous groups present.

- GdhA, Glutamate dehydrogenase (COG0334; EC 1.4.1.2;EC 1.4.1.4): FRE64_RS13620 (WP_146296728.1, 420 aa)
- GlnA, Glutamine synthetase (COG0174; EC 6.3.1.2): FRE64_RS06535 (WP_146297298.1, 436 aa), FRE64_RS13265 (WP_146296665.1, 474 aa)
- GltB1, Glutamate synthase domain 1 (COG0067; EC 1.4.1.13): FRE64_RS12340 (WP_246140310.1, 1543 aa)
- GltB2, Glutamate synthase domain 2 (COG0069; EC 1.4.1.13): FRE64_RS12340 (WP_246140310.1, 1543 aa)
- GltB3, Glutamate synthase domain 3 (COG0070; EC 1.4.1.13): FRE64_RS12340 (WP_246140310.1, 1543 aa)
Not found in this genome: GltD (COG0493)
